Organism: Setaria viridis
Source: MapMan bin assignment (PLAZA 5.0)

Genes assigned to this bin (6):
- LOC117853510 (oleosin 16.4 kDa)
- LOC117850440 (oleosin G)
- LOC117837495 (oleosin 16 kDa)
- LOC117862549 (uncharacterized LOC117862549)
- LOC117839787 (oleosin Zm-II)
- LOC117858372 (oleosin)

MapMan bin: Lipid metabolism > lipid droplet-associated activities > lipid droplet structural protein (OLEOSIN/OLO)
Identifier: 5.9.2
Parent bin: Lipid metabolism > lipid droplet-associated activities
